Organism: Fusarium pseudocircinatum. Proteins placed by automatic annotation (unreviewed entries).

Member: trimethyllysine dioxygenase (EC 1.14.11.8). Genes: FPCIR_5302 (A0A8H5UMQ7)
  N(6),N(6),N(6)-trimethyl-L-lysine + 2-oxoglutarate + O2 = (3S)-3-hydroxy-N(6),N(6),N(6)-trimethyl-L-lysine + succinate + CO2 [RHEA:14181]

Pathway: carnitine biosynthesis (amine and polyamine biosynthesis) in Fusarium pseudocircinatum.
